Predicted complex CGRRF1-PLEKHB2
Organism: Homo sapiens
Complex Portal accession: CPX-12475

Components:
- PLEKHB2 (Pleckstrin homology domain-containing family B member 2, UniProt Q96CS7)
- CGRRF1 (Cell growth regulator with RING finger domain protein 1, UniProt Q99675)

hu.MAP: huMAP3_12978.1
Evidence: machine learning method evidence used in automatic assertion (ECO:0008004)